XMP biosynthesis via de novo pathway in Filobacillus milosensis

Class: Purine metabolism. Proteins placed by automatic annotation (unreviewed entries).

Sub-pathway: XMP from IMP
Step 1 of 1: IMP dehydrogenase (EC 1.1.1.205). Genes: guaB (E3U55_00090, A0A4Y8IUG4)
  IMP + NAD(+) + H2O = XMP + NADH + H(+) [RHEA:11708]
